Fatty acid biosynthesis in Candidatus Doolittlea endobia

Class: Lipid metabolism. Proteins placed by automatic annotation (unreviewed entries).

Member: enoyl-[acyl-carrier-protein] reductase (NADH) (EC 1.3.1.9). Genes: fabI (MHIR_DE00008, A0A143WRL8)
  a 2,3-saturated acyl-[ACP] + NAD(+) = a (2E)-enoyl-[ACP] + NADH + H(+) [RHEA:10240]
Member: beta-ketoacyl-[acyl-carrier-protein] synthase III (EC 2.3.1.180). Genes: fabH (MHIR_DE00217, A0A143WS61)
  malonyl-[ACP] + acetyl-CoA + H(+) = 3-oxobutanoyl-[ACP] + CO2 + CoA [RHEA:12080]
Member: 3-hydroxyacyl-[acyl-carrier-protein] dehydratase (EC 4.2.1.59); trans-2-decenoyl-[acyl-carrier-protein] isomerase (EC 5.3.3.14). Genes: fabA (MHIR_DE00340, A0A143WS89)
  a (3R)-hydroxyacyl-[ACP] = a (2E)-enoyl-[ACP] + H2O [RHEA:13097]
  (3R)-hydroxydecanoyl-[ACP] = (2E)-decenoyl-[ACP] + H2O [RHEA:41860]
  (2E)-decenoyl-[ACP] = (3Z)-decenoyl-[ACP] [RHEA:23568]
Member: 3-oxoacyl-[acyl-carrier-protein] reductase (EC 1.1.1.100). Genes: fabG (MHIR_DE00219, A0A143WS31)
  a (3R)-hydroxyacyl-[ACP] + NADP(+) = a 3-oxoacyl-[ACP] + NADPH + H(+) [RHEA:17397]
Member: beta-ketoacyl-[acyl-carrier-protein] synthase I (EC 2.3.1.41). Genes: fabB (MHIR_DE00628, A0A143WSZ2)
  a fatty acyl-[ACP] + malonyl-[ACP] + H(+) = a 3-oxoacyl-[ACP] + holo-[ACP] + CO2 [RHEA:22836]
  (3Z)-decenoyl-[ACP] + malonyl-[ACP] + H(+) = 3-oxo-(5Z)-dodecenoyl-[ACP] + holo-[ACP] + CO2 [RHEA:54940]
Member: [acyl-carrier-protein] S-malonyltransferase (EC 2.3.1.39). Genes: fabD (MHIR_DE00218, A0A143WSG9)
  holo-[ACP] + malonyl-CoA = malonyl-[ACP] + CoA [RHEA:41792]
Other members. Genes: accB_1 (MHIR_DE00187, A0A143WRY6), acpP (MHIR_DE00220, A0A143WS79)
